# ABCC11
Organism: Homo sapiens
Evidence: text mining, prediction, high-throughput screens or automatic expansion of pathway diagrams; not curated as such by hand
Identifier: Q96J66
Protein name: ATP-binding cassette sub-family C member 11

Text-mined or predicted regulation:
Transcription factors without a cited paper, each regulates transcription of ABCC11: CEBPA, HNF4A [PAZAR, ReMap, DoRothEA confidence B]; CTCF, EGR1, ESR1, ETS1, FOXA1, GATA3, MITF, PRDM14, SOX2, TFAP2C [PAZAR, DoRothEA confidence D]; ESRRA, HHEX, HNF4G, MYBL2, NR2F6 [ReMap, DoRothEA confidence D]; STAT1 [ENCODE-proximal, HOCOMOCO, JASPAR, PAZAR, DoRothEA confidence C]